436397.5 (emmamglass/ProbioticsAndWomensHealth): Vitamin B6 metabolism
Organism: Streptomyces sudanensis
10 reactions and 8 genes.
The model file names no subsystems; reactions are grouped by the subsystem or pathway that their identifiers have in BiGG, VMH, KEGG or MetaCyc, so a group may be only a fragment of its pathway.
The model names genes by KEGG entries, such as srn:A4G23_03946. These are probably homologs, not this organism's own genes.

reaction | equation | compartment | EC | gene rule | PMID
O-Phospho-4-hydroxy-L-threonine phospho-lyase (adding water) | 4-(Phosphonooxy)-threonine + H2O => 4-Hydroxy-L-threonine + Phosphate | cytosol | 4.2.3.1 | srn:A4G23_03946 or srn:A4G23_02440 | -
1.4.3.5 (Plastidal) | Pyridoxine phosphate + O2 => Pyridoxal phosphate + H2O2 | cytosol | 1.4.3.5 | srn:A4G23_02321 or srn:A4G23_02342 | -
1.4.3.5 (Plastidal) | Pyridoxamine phosphate + H2O + O2 => NH3 + Pyridoxal phosphate + H2O2 | cytosol | 1.4.3.5 | srn:A4G23_02321 or srn:A4G23_02342 | -
Pyridoxine:oxygen oxidoreductase (deaminating) | Pyridoxol + O2 => Pyridoxal + H2O2 | cytosol | 1.1.3.12, 1.4.3.5 | srn:A4G23_02321 or srn:A4G23_02342 | -
Pyridoxamine:pyruvate aminotransferase | Pyruvate + PM <=> L-Alanine + Pyridoxal | cytosol | 2.6.1.30 | ldn:H9L06_08540 | -
PYRIDOXINE-4-DEHYDROGENASE-RXN | NADP + Pyridoxol <=> NADPH + H+ + Pyridoxal | cytosol | 1.1.1.65 | rru:Rru_A1059 | -
Pyridoxamine:oxygen oxidoreductase (deaminating) | PM + H2O + O2 => NH3 + H2O2 + Pyridoxal | cytosol | 1.4.3.5 | srn:A4G23_02321 or srn:A4G23_02342 | -
NAD-dependent threonine 4-phosphate dehydrogenase | NAD + 4-(Phosphonooxy)-threonine <=> 2-Amino-3-oxo-4-phosphonooxybutyrate + NADH + H+ | cytosol | 1.1.1.262 | rhj:HZY79_12550 | -
rxn05116 | H+ + 2-Amino-3-oxo-4-phosphonooxybutyrate => 3-Amino-2-oxopropyl phosphate + CO2 | cytosol | - | rhj:HZY79_12550 | -
O-Phospho-4-hydroxy-L-threonine:2-oxoglutarate aminotransferase | 4-(Phosphonooxy)-threonine + 2-Oxoglutarate <=> 2-Oxo-3-hydroxy-4-phosphobutanoate + L-Glutamate | cytosol | 2.6.1.52 | srn:A4G23_02358 | -